Organism: Escherichia coli O139:H28 str. E24377A. Proteins placed by automatic annotation (unreviewed entries).

Sub-pathway: menaquinol from 1,4-dihydroxy-2-naphthoate
Step 1 of 2: 1,4-dihydroxy-2-naphthoate polyprenyltransferase (EC 2.5.1.74). Genes: menA (EcE24377A_4466, A7ZUE5)
  an all-trans-polyprenyl diphosphate + 1,4-dihydroxy-2-naphthoate + H(+) = a 2-demethylmenaquinol + CO2 + diphosphate [RHEA:26478]

Not placed at a step:
Member: o-succinylbenzoate--CoA ligase (EC 6.2.1.26). Genes: menE (EcE24377A_2556, A7ZP79)
  2-succinylbenzoate + ATP + CoA = 2-succinylbenzoyl-CoA + AMP + diphosphate [RHEA:17009]
Member: isochorismate synthase (EC 5.4.4.2). Genes: menF (EcE24377A_2562, A7ZP84)
  chorismate = isochorismate [RHEA:18985]
Member: 1,4-dihydroxy-2-naphthoyl-CoA hydrolase (EC 3.1.2.28). Genes: ydiL (EcE24377A_1902, A7ZMF1)
  1,4-dihydroxy-2-naphthoyl-CoA + H2O = 1,4-dihydroxy-2-naphthoate + CoA + H(+) [RHEA:26309]
Member: 1,4-dihydroxy-2-naphthoyl-CoA synthase (EC 4.1.3.36). Genes: menB (EcE24377A_2558, A7ZP81)
  2-succinylbenzoyl-CoA + H(+) = 1,4-dihydroxy-2-naphthoyl-CoA + H2O [RHEA:26562]

Pathway: menaquinone biosynthesis (quinol/quinone metabolism) in Escherichia coli O139:H28 str. E24377A.
